Protein glycosylation in Sphingomonas panacis

Class: Protein modification. Proteins placed by automatic annotation (unreviewed entries).

Other members. Genes: AWL63_17225 (A0A1B3ZDB5)
